MapMan bin: Vesicle trafficking > post-Golgi trafficking > clathrin coated vesicle (CCV) machinery > TPLATE cargo co-adaptor complex > component TASH3
Species: Selaginella moellendorffii
Database: MapMan bin assignment (PLAZA 5.0)
Identifier: 22.3.1.7.5
Parent bin: Vesicle trafficking > post-Golgi trafficking > clathrin coated vesicle (CCV) machinery > TPLATE cargo co-adaptor complex

Genes assigned to this bin (1):
- SMO367G0435
